A KEGG organism pathway
Organism: Ampullimonas aquatilis (Prokaryotes > Bacteria > Betaproteobacteria > Ampullimonas)
Genes are placed on KEGG's reference pathway by orthology. The organism may not use every step.
Only part of this genome's gene assignments is listed here.

## Reaction sequence 1 (genes listed for only part of it)
1. Glycerone phosphate <=> D-Glyceraldehyde 3-phosphate. Reaction R01015.
2. D-Glyceraldehyde 3-phosphate <=> 3-Phospho-D-glyceroyl phosphate. D-Glyceraldehyde 3-phosphate + Orthophosphate + NAD+ <=> 3-Phospho-D-glyceroyl phosphate + NADH + H+ (R01061, EC 1.2.1.12). Catalysed by glyceraldehyde 3-phosphate dehydrogenase (phosphorylating): gap (ACMYR3_14500), gap (ACMYR3_14590).
3. 3-Phospho-D-glyceroyl phosphate <=> 3-Phospho-D-glycerate. Reaction R01512.
4. 3-Phospho-D-glycerate <=> 2-Phospho-D-glycerate. 2-Phospho-D-glycerate <=> 3-Phospho-D-glycerate (R01518, EC 5.4.2.11). Catalysed by 2,3-bisphosphoglycerate-dependent phosphoglycerate mutase: gpmA (ACMYR3_14825).
5. 2-Phospho-D-glycerate <=> Phosphoenolpyruvate. 2-Phospho-D-glycerate <=> Phosphoenolpyruvate + H2O (R00658, EC 4.2.1.11). Catalysed by enolase 1/2/3: eno (ACMYR3_10760).
6. Phosphoenolpyruvate => Pyruvate. ATP + Pyruvate <=> ADP + Phosphoenolpyruvate (R00200, EC 2.7.1.40). Catalysed by pyruvate kinase: pyk (ACMYR3_02245).

## Further reactions
D-Fructose 1,6-bisphosphate <=> Glycerone phosphate + D-Glyceraldehyde 3-phosphate (R01068, EC 4.1.2.13). Catalysed by fructose-bisphosphate aldolase, class II: fba (ACMYR3_02250), fba (ACMYR3_14585).
Pyruvate + Thiamin diphosphate => 2-(alpha-Hydroxyethyl)thiamine diphosphate. Pyruvate + Thiamin diphosphate <=> 2-(alpha-Hydroxyethyl)thiamine diphosphate + CO2 (R00014, EC 1.2.4.1). Catalysed by pyruvate dehydrogenase E1 component: aceE (ACMYR3_05440).
2-(alpha-Hydroxyethyl)thiamine diphosphate + Enzyme N6-(lipoyl)lysine <=> [Dihydrolipoyllysine-residue acetyltransferase] S-acetyldihydrolipoyllysine + Thiamin diphosphate (R03270, EC 1.2.4.1). Catalysed by pyruvate dehydrogenase E1 component: aceE.
Enzyme N6-(dihydrolipoyl)lysine <=> Enzyme N6-(lipoyl)lysine. Enzyme N6-(dihydrolipoyl)lysine + NAD+ <=> Enzyme N6-(lipoyl)lysine + NADH + H+ (R07618, EC 1.8.1.4). Catalysed by dihydrolipoyl dehydrogenase: lpdA (ACMYR3_05450).
Acetate => Acetyl-CoA. ATP + Acetate + CoA <=> AMP + Diphosphate + Acetyl-CoA (R00235, EC 6.2.1.1). Catalysed by acetyl-CoA synthetase: acs (ACMYR3_10530).
Acetaldehyde <=> Acetate. Acetaldehyde + NADP+ + H2O <=> Acetate + NADPH + H+ (R00711, EC 1.2.1.-). Catalysed by aldehyde dehydrogenase: adh (ACMYR3_02505).

The pathway described above: Glycolysis / Gluconeogenesis - Ampullimonas aquatilis
KEGG pathway aaqa00010
Class: Metabolism > Carbohydrate metabolism
